# RNA processing > RNA modification > tRNA methylation > tRNA adenosine-methyltransferase (TRM13)

Organism: Spirodela polyrhiza
Source: MapMan bin assignment (PLAZA 5.0)

Genes assigned to this bin (1):
- Spipo6G0019600

Identifier: 16.5.7.12
Parent bin: RNA processing > RNA modification > tRNA methylation
